A KEGG organism pathway
Organism: Microbacterium suwonense (Prokaryotes > Bacteria > Actinomycetota > Microbacterium)
Derived from the reference map by orthology, which does not show that the pathway is active here.

[Reaction sequence 1 (genes listed for only part of it)]
Step 1: L-Aspartate => 4-Phospho-L-aspartate. ATP + L-Aspartate <=> ADP + 4-Phospho-L-aspartate (R00480, EC 2.7.2.4). Catalysed by aspartate kinase: GCM10025863_00830.
Step 2: 4-Phospho-L-aspartate => L-Aspartate 4-semialdehyde. L-Aspartate 4-semialdehyde + Orthophosphate + NADP+ <=> 4-Phospho-L-aspartate + NADPH + H+ (R02291, EC 1.2.1.11). Catalysed by aspartate-semialdehyde dehydrogenase: asd (GCM10025863_00860).
Step 3: L-Aspartate 4-semialdehyde <=> L-Homoserine. L-Homoserine + NAD+ <=> L-Aspartate 4-semialdehyde + NADH + H+ (R01773, EC 1.1.1.3). Catalysed by homoserine dehydrogenase: thrA (GCM10025863_12780). Alternatively: L-Homoserine + NADP+ <=> L-Aspartate 4-semialdehyde + NADPH + H+ (R01775, EC 1.1.1.3). Catalysed by homoserine dehydrogenase: thrA.
Step 4: L-Homoserine <=> O-Succinyl-L-homoserine. Succinyl-CoA + L-Homoserine <=> CoA + O-Succinyl-L-homoserine (R01777, EC 2.3.1.46). Catalysed by homoserine O-acetyltransferase/O-succinyltransferase: metX (GCM10025863_13170).
Step 5: O-Succinyl-L-homoserine => L-Cystathionine. O-Succinyl-L-homoserine + L-Cysteine <=> L-Cystathionine + Succinate (R03260, EC 2.5.1.48). Catalysed by cystathionine gamma-synthase: metB_2 (GCM10025863_32970), metB_1 (GCM10025863_00330).
Step 6: From the product of step 3: L-Homoserine => O-Phospho-L-homoserine. Reaction R01771. No gene is listed for this step.
Step 7: O-Phospho-L-homoserine => L-Cystathionine. Reaction R13363. No gene is listed for this step.
Step 8: L-Cystathionine => L-Homocysteine. L-Cystathionine + H2O <=> L-Homocysteine + Ammonia + Pyruvate (R01286, EC 4.4.1.13). Catalysed by cysteine-S-conjugate beta-lyase: GCM10025863_07100.
Step 9: L-Homocysteine => L-Methionine. 5-Methyltetrahydropteroyltri-L-glutamate + L-Homocysteine <=> Tetrahydropteroyltri-L-glutamate + L-Methionine (R04405, EC 2.1.1.14). Catalysed by 5-methyltetrahydropteroyltriglutamate--homocysteine methyltransferase: GCM10025863_04010.

[Reaction sequence 2]
Step 1: L-Serine <=> O-Acetyl-L-serine. L-Serine + Acetyl-CoA <=> O-Acetyl-L-serine + CoA (R00586, EC 2.3.1.30). Catalysed by serine O-acetyltransferase: GCM10025863_12730.
Step 2: O-Acetyl-L-serine + Hydrogen sulfide => L-Cysteine. O-Acetyl-L-serine + Hydrogen sulfide <=> L-Cysteine + Acetate (R00897, EC 2.5.1.47). Catalysed by cysteine synthase: GCM10025863_12710, cysK (GCM10025863_29040).

[Reaction sequence 3 (genes listed for only part of it)]
Step 1: L-Methionine => S-Adenosyl-L-methionine. Orthophosphate + Diphosphate + S-Adenosyl-L-methionine <=> ATP + L-Methionine + H2O (R00177, EC 2.5.1.6). Catalysed by S-adenosylmethionine synthetase: metK (GCM10025863_08910).
Step 2: S-Adenosyl-L-methionine => S-Adenosyl-L-homocysteine. Reaction R10404. No gene is listed for this step.
Step 3: S-Adenosyl-L-homocysteine => S-Ribosyl-L-homocysteine. S-Adenosyl-L-homocysteine + H2O <=> S-Ribosyl-L-homocysteine + Adenine (R00194, EC 3.2.2.9). Catalysed by adenosylhomocysteine nucleosidase: GCM10025863_20410.
Step 4: S-Ribosyl-L-homocysteine => L-Homocysteine. S-Ribosyl-L-homocysteine <=> (S)-4,5-Dihydroxypentane-2,3-dione + L-Homocysteine (R01291, EC 4.4.1.21). Catalysed by S-ribosylhomocysteine lyase: luxS (GCM10025863_15530).
Step 5: L-Homocysteine => L-Cystathionine. Reaction R10305. No gene is listed for this step.
Step 6: L-Cystathionine <=> L-Cysteine. Reaction R01001. No gene is listed for this step.

[Further reactions]
- 5'-Methylthioadenosine => 5-Methylthio-D-ribose. 5'-Methylthioadenosine + H2O <=> Adenine + 5-Methylthio-D-ribose (R01401, EC 3.2.2.9). Catalysed by adenosylhomocysteine nucleosidase: GCM10025863_20410.
- L-Serine + L-Homocysteine => L-Cystathionine. L-Serine + L-Homocysteine <=> L-Cystathionine + H2O (R01290, EC 4.2.1.22). Catalysed by cystathionine beta-synthase: GCM10025863_32960, GCM10025863_00320.
- L-Methionine => Methanethiol. L-Methionine + H2O <=> Methanethiol + Ammonia + 2-Oxobutanoate (R00654, EC 4.4.1.11). Catalysed by methionine-gamma-lyase: GCM10025863_11020.
- Methanethiol => L-Methionine. O-Acetyl-L-homoserine + Methanethiol <=> L-Methionine + Acetate (R00651, EC 2.5.1.49). Catalysed by O-acetylhomoserine (thiol)-lyase: GCM10025863_02710, GCM10025863_13140.
- L-Homoserine => O-Acetyl-L-homoserine. Acetyl-CoA + L-Homoserine <=> CoA + O-Acetyl-L-homoserine (R01776, EC 2.3.1.31). Catalysed by homoserine O-acetyltransferase/O-succinyltransferase: metX.
- O-Acetyl-L-homoserine => L-Homocysteine. O-Acetyl-L-homoserine + Hydrogen sulfide <=> L-Homocysteine + Acetate (R01287, EC 2.5.1.49). Catalysed by O-acetylhomoserine (thiol)-lyase: GCM10025863_02710, GCM10025863_13140.
- O-Acetyl-L-homoserine => L-Homocysteine. O-Acetyl-L-homoserine + Thiosulfate + Thioredoxin + H+ <=> L-Homocysteine + Sulfite + Thioredoxin disulfide + Acetate (R02026). Catalysed by cystathionine gamma-synthase: metB_2, metB_1; O-acetylhomoserine (thiol)-lyase: GCM10025863_02710, GCM10025863_13140.
- O-Acetyl-L-homoserine => L-Cystathionine. O-Acetyl-L-homoserine + L-Cysteine <=> L-Cystathionine + Acetate (R03217, EC 2.5.1.48). Catalysed by cystathionine gamma-synthase: metB_2, metB_1.
- O-Succinyl-L-homoserine => 2-Oxobutanoate. O-Succinyl-L-homoserine + H2O <=> 2-Oxobutanoate + Succinate + Ammonia (R00999, EC 2.5.1.48). Catalysed by cystathionine gamma-synthase: metB_2, metB_1.
- 2-Oxobutanoate <=> (S)-2-Aminobutanoate. (S)-2-Aminobutanoate + 2-Oxoglutarate <=> 2-Oxobutanoate + L-Glutamate (R10991, EC 2.6.1.42). Catalysed by branched-chain amino acid aminotransferase: ilvE (GCM10025863_11170).
- O-Succinyl-L-homoserine => L-Homocysteine. O-Succinyl-L-homoserine + Hydrogen sulfide <=> L-Homocysteine + Succinate (R01288, EC 2.5.1.48). Catalysed by cystathionine gamma-synthase: metB_2, metB_1.
- L-Cysteine <=> Pyruvate. L-Cysteine + H2O <=> Hydrogen sulfide + Pyruvate + Ammonia (R00782, EC 4.4.1.13). Catalysed by cysteine-S-conjugate beta-lyase: GCM10025863_07100.
- 3-Sulfino-L-alanine => 3-Sulfinylpyruvate. 3-Sulfino-L-alanine + 2-Oxoglutarate <=> 3-Sulfinylpyruvate + L-Glutamate (R02619, EC 2.6.1.1). Catalysed by aspartate aminotransferase: GCM10025863_32630.
- Mercaptopyruvate => Pyruvate. Mercaptopyruvate + Thioredoxin <=> Hydrogen sulfide + Pyruvate + Thioredoxin disulfide (R03105, EC 2.8.1.2). Catalysed by thiosulfate/3-mercaptopyruvate sulfurtransferase: GCM10025863_02610.
- L-Cysteine <=> Mercaptopyruvate. L-Cysteine + 2-Oxoglutarate <=> Mercaptopyruvate + Glutamate (R00896, EC 2.6.1.1). Catalysed by aspartate aminotransferase: GCM10025863_32630.
- L-Cysteate <=> 3-Sulfopyruvate. L-Cysteate + 2-Oxoglutarate <=> 3-Sulfopyruvate + L-Glutamate (R02433, EC 2.6.1.1). Catalysed by aspartate aminotransferase: GCM10025863_32630.
- L-Cystine => Thiocysteine. L-Cystine + H2O <=> Pyruvate + Ammonia + Thiocysteine (R02408, EC 4.4.1.13). Catalysed by cysteine-S-conjugate beta-lyase: GCM10025863_07100.
- L-Serine => Dehydroalanine. L-Serine <=> Dehydroalanine + H2O (R00590, EC 4.3.1.17). Catalysed by L-serine dehydratase: sda (GCM10025863_20820).
- O-Phospho-L-serine <=> 3-Phosphonooxypyruvate. O-Phospho-L-serine + 2-Oxoglutarate <=> 3-Phosphonooxypyruvate + L-Glutamate (R04173, EC 2.6.1.52). Catalysed by phosphoserine aminotransferase: serC (GCM10025863_01660).
- 3-Phosphonooxypyruvate <=> 3-Phospho-D-glycerate. 3-Phospho-D-glycerate + NAD+ <=> 3-Phosphonooxypyruvate + NADH + H+ (R01513, EC 1.1.1.95). Catalysed by D-3-phosphoglycerate dehydrogenase / 2-oxoglutarate reductase: GCM10025863_11200.
- O-Phospho-L-serine => L-Cysteine. O-Phospho-L-serine + Hydrogen sulfide <=> L-Cysteine + Orthophosphate (R07274, EC 2.5.1.47). Catalysed by cysteine synthase: GCM10025863_12710, cysK.

This pathway is Cysteine and methionine metabolism - Microbacterium suwonense.
KEGG pathway msuw00270
Class: Metabolism > Amino acid metabolism

[Modules complete in this genome]
- Cysteine biosynthesis, serine => cysteine (M00021)
- Methionine biosynthesis, aspartate => homoserine => methionine (M00017)
